Pathway: Tryptophan metabolism - Pseudomonas germanica
KEGG pathway pgf00380
Organism: Pseudomonas germanica (Prokaryotes > Bacteria > other Gammaproteobacteria > Pseudomonas)
The steps and any description are KEGG's general ones. This genome's genes are matched to them by orthology.
Only part of this genome's gene assignments is listed here.
Class: Metabolism > Amino acid metabolism

Reactions:
3-Hydroxyanthranilate => Cinnavalininate. 2 3-Hydroxyanthranilate + 4 Oxygen <=> Cinnavalininate + 2 Superoxide + 2 Hydrogen peroxide + 2 H+ (R02670, EC 1.11.1.21, 1.11.1.6). Catalysed by catalase: katE (J0G10_01290), J0G10_27595; catalase-peroxidase: katG (J0G10_18000).
3-Hydroxykynurenamine => 4,8-Dihydroxyquinoline. 3-Hydroxykynurenamine + Oxygen <=> 4,8-Dihydroxyquinoline + Ammonia + Hydrogen peroxide (R04907, EC 1.4.3.4). Catalysed by monoamine oxidase: J0G10_28810.
2-Oxoadipate => Glutaryl-CoA. 2-Oxoadipate + CoA + NAD+ <=> Glutaryl-CoA + CO2 + NADH + H+ (R01933, EC 1.2.1.-). Catalysed by dihydrolipoyl dehydrogenase: lpdA (J0G10_00785), lpdA (J0G10_09420), lpdA (J0G10_18655); 2-oxoglutarate dehydrogenase E2 component (dihydrolipoamide succinyltransferase): odhB (J0G10_09415).
Crotonoyl-CoA => (S)-3-Hydroxybutanoyl-CoA. (S)-3-Hydroxybutanoyl-CoA <=> Crotonoyl-CoA + H2O (R03026, EC 4.2.1.17). Catalysed by enoyl-CoA hydratase: J0G10_15610; 3-hydroxyacyl-CoA dehydrogenase / enoyl-CoA hydratase / 3-hydroxybutyryl-CoA epimerase: J0G10_10070; 3-hydroxyacyl-CoA dehydrogenase / enoyl-CoA hydratase / 3-hydroxybutyryl-CoA epimerase / enoyl-CoA isomerase: fadB (J0G10_20855).
(S)-3-Hydroxybutanoyl-CoA => Acetoacetyl-CoA. (S)-3-Hydroxybutanoyl-CoA + NAD+ <=> Acetoacetyl-CoA + NADH + H+ (R01975, EC 1.1.1.35). Catalysed by 3-hydroxyacyl-CoA dehydrogenase / enoyl-CoA hydratase / 3-hydroxybutyryl-CoA epimerase: J0G10_10070; 3-hydroxyacyl-CoA dehydrogenase / enoyl-CoA hydratase / 3-hydroxybutyryl-CoA epimerase / enoyl-CoA isomerase: fadB.
Acetoacetyl-CoA => Acetyl-CoA. 2 Acetyl-CoA <=> CoA + Acetoacetyl-CoA (R00238, EC 2.3.1.9). Catalysed by acetyl-CoA C-acetyltransferase: J0G10_04405, J0G10_10065, J0G10_12335.
5-Hydroxykynurenamine => 4,6-Dihydroxyquinoline. 5-Hydroxykynurenamine + H2O + Oxygen <=> 4,6-Dihydroxyquinoline + Ammonia + Hydrogen peroxide + H2O (R04908, EC 1.4.3.4). Catalysed by monoamine oxidase: J0G10_28810.
Serotonin => 5-Hydroxyindoleacetaldehyde. Serotonin + H2O + Oxygen <=> 5-Hydroxyindoleacetaldehyde + Ammonia + Hydrogen peroxide (R02908, EC 1.4.3.4). Catalysed by monoamine oxidase: J0G10_28810.
Tryptamine => Indole-3-acetaldehyde. Tryptamine + H2O + Oxygen <=> Indole-3-acetaldehyde + Ammonia + Hydrogen peroxide (R02173, EC 1.4.3.4). Catalysed by monoamine oxidase: J0G10_28810.
